Organism: Cannabis sativa

Inferred computationally, by protein orthology, from the curated rice pathway; names of forms and residue numbers follow that pathway's proteins.

Steps in order:

Reaction 1: S-methyl-L-methionine+L-homocysteine->L-methionine
Reaction: LHCYS + SMM -> L-Met
Compartment: cytosol
Catalysed by: homocysteine S-methyltransferase, S-adenosylmethionine-homocysteine S-methyltransferase activity (EC 2.1.1.10)
Where:
  LHCYS = L-homocysteine
  SMM = S-methyl-L-methionine zwitterion
  L-Met = L-methionine zwitterion
  homocysteine S-methyltransferase = any of evm.TU.04.104, Homologues of homocysteine S-methyltransferase protein (LOC_OS12G41390.1)
  Homologues of homocysteine S-methyltransferase protein (LOC_OS12G41390.1) = any of evm.TU.01.959, evm.TU.07.1114
Follows, from another pathway: cystathionine beta-lyase
Next: step 2

Reaction 2: Methionine S-methyltransferase
Reaction: L-Met + AdoMet -> AdoHcy + SMM
Compartment: cytosol
Catalysed by: evm.TU.04.811, methionine S-methyltransferase activity (EC 2.1.1.12)
Where:
  AdoMet = S-adenosyl-L-methionine zwitterion
  AdoHcy = S-adenosyl-L-homocysteine zwitterion
Next: step 1

Genes (4): evm.TU.01.959, evm.TU.04.104, evm.TU.04.811, evm.TU.07.1114

These steps make up the pathway: S-methylmethionine cycle
Plant Reactome R-CSC-1119349; GO: S-methylmethionine cycle (GO:0033528)

Parent pathway: Amino acid metabolism